Regulon: LOC104803688 targets
Species: Tarenaya hassleriana
Database: PlantRegMap
Product: B3 domain-containing protein REM16-like
Method: promoter motif matches that lie in conserved elements or pass the FunTFBS conservation filter

Targets with a functional binding site (FunTFBS) (33):
LOC104819509, LOC104805468, LOC104812880, LOC104826752, LOC104802463, LOC104811945, LOC104820536, LOC104808931, LOC104806124, LOC104825323, LOC104820424, LOC104800290, LOC104812654, LOC104807437, LOC104815373, LOC104804784, LOC104823221, LOC104819713, LOC104807154, LOC104814327, LOC104811932, LOC104825097, LOC104802320, LOC104826751, LOC104819674,
LOC104801305, LOC104798414, LOC104804782, LOC104799294, LOC104826111, LOC104821982, LOC104809974, LOC104825591

Targets with a motif in a conserved element (106):
LOC104821509, LOC104821850, LOC104818732, LOC104824995, LOC104826025, LOC104812345, LOC104799530, LOC104820942, LOC104806435, LOC104818759, LOC104826397, LOC104802541, LOC104803996, LOC104815949, LOC104822112, LOC104802403, LOC104819011, LOC104812511, LOC104800837, LOC104801147, LOC104813517, LOC104818319, LOC104822061, LOC104810284, LOC104816757,
LOC104803244, LOC104824481, LOC104823786, LOC104816575, LOC104821065, LOC104810113, LOC104816617, LOC104811659, LOC104798955, LOC104822318, LOC104804376, LOC104812342, LOC104803211, LOC104799977, LOC104809009, LOC104812512, LOC104809417, LOC104818173, LOC104821333, LOC104807027, LOC104823561, LOC104817956, LOC104806440, LOC104816524, LOC104815860,
LOC104816914, LOC104807724, LOC104809416, LOC104802981, LOC104807370, LOC104809271, LOC104824148, LOC104800760, LOC104803355, LOC104822952, LOC104812355, LOC104827451, LOC104827089, LOC104814866, LOC104802311, LOC104823564, LOC104819884, LOC104818284, LOC104826221, LOC104799856, LOC104799078, LOC104803720, LOC104818161, LOC104822417, LOC104823881,
LOC104804192, LOC104809685, LOC104818225, LOC104817709, LOC104803295, LOC104801409, LOC104802315, LOC104814049, LOC104821068, LOC104824487, LOC104818153, LOC104821536, LOC104805385, LOC104805752, LOC104798966, LOC104821402, LOC104822779, LOC104798440, LOC104802979, LOC104824568, LOC104822598, LOC104821775, LOC104818685, LOC104810934, LOC104810800,
LOC104811305, LOC104812885, LOC104824158, LOC104810354, LOC104821403, LOC104821731
